Pathway: Polyketide sugar unit biosynthesis - Defluviicoccus vanus
KEGG pathway dvn00523
Organism: Defluviicoccus vanus (Prokaryotes > Bacteria > Alphaproteobacteria > Defluviicoccus)
The steps and any description are KEGG's general ones. This genome's genes are matched to them by orthology.
Class: Metabolism > Metabolism of terpenoids and polyketides

## dTDP-L-Rha biosynthesis, Glc-1P => dTDP-L-Rha (module M00793, partly present)
1. D-Glucose 1-phosphate => dTDP-glucose. dTTP + D-Glucose 1-phosphate <=> Diphosphate + dTDP-glucose (R02328, EC 2.7.7.24). Catalysed by glucose-1-phosphate thymidylyltransferase: rfbA (HQ394_09500).
2. dTDP-glucose => dTDP-4-oxo-6-deoxy-D-glucose. dTDP-glucose <=> dTDP-4-oxo-6-deoxy-D-glucose + H2O (R06513, EC 4.2.1.46). Catalysed by dTDP-glucose 4,6-dehydratase: rfbB (HQ394_09505).
3. dTDP-4-oxo-6-deoxy-D-glucose => dTDP-4-dehydro-beta-L-rhamnose. Reaction R06514. No gene is listed for this step.
4. dTDP-4-dehydro-beta-L-rhamnose => dTDP-L-rhamnose. dTDP-L-rhamnose + NADP+ <=> dTDP-4-dehydro-beta-L-rhamnose + NADPH + H+ (R02777, EC 1.1.1.133). Catalysed by dTDP-4-dehydrorhamnose reductase: rfbD (HQ394_09495).

## Compounds on the reference map, across all species
D-Glucose 1-phosphate; dTDP-4-dehydro-beta-L-rhamnose; dTDP-glucose; dTDP-6-deoxy-beta-L-talose; dTDP-L-rhamnose; dTDP-4-amino-4,6-dideoxy-D-glucose; dTDP-D-glucuronate; dTDP-3,4-dioxo-2,6-dideoxy-D-glucose; dTDP-D-fucose; dTDP-4-dimethylamino-4,6-dideoxy-5-C-methyl-D-allose; dTDP-4-oxo-5-C-methyl-L-rhamnose; dTDP-4-amino-4,6-dideoxy-5-C-methyl-D-allose; dTDP-4-oxo-6-deoxy-D-glucose; dTDP-3-oxo-6-deoxy-D-glucose; dTDP-3-oxo-4,6-dideoxy-D-glucose; dTDP-3-amino-3,4,6-trideoxy-D-glucose; dTDP-D-desosamine; dTDP-6-deoxy-D-allose; dTDP-3-methyl-4-oxo-2,6-dideoxy-L-allose; dTDP-L-mycarose; Maltol; dTDP-L-megosamine; dTDP-L-olivose; dTDP-L-oleandrose; dTDP-4-oxo-2,6-dideoxy-D-glucose; dTDP-3-amino-3,6-dideoxy-D-glucose; dTDP-4-oxo-6-deoxy-D-allose; dTDP-4-oxo-2,6-dideoxy-L-mannose; dTDP-4-oxo-2,6-dideoxy-D-allose; dTDP-D-mycaminose; dTDP-3-amino-2,3,6-trideoxy-4-keto-D-glucose; dTDP-5-dimethyl-L-lyxose; dTDP-3-oxo-2,6-dideoxy-D-glucose; dTDP-2,6-dideoxy-D-kanosamine; dTDP-D-angolosamine; dTDP-4-oxo-2,3,6-trideoxy-D-glucose; dTDP-4-amino-2,3,4,6-tetradeoxy-D-glucose; dTDP-D-forosamine; dTDP-3-methyl-4-oxo-2,6-dideoxy-D-glucose; dTDP-3-amino-3,6-dideoxy-alpha-D-galactopyranose; dTDP-3-dimethylamino-3,6-dideoxy-alpha-D-galactopyranose; dTDP-3-dehydro-6-deoxy-alpha-D-galactopyranose; dTDP-3-acetamido-3,6-dideoxy-alpha-D-galactopyranose; dTDP-alpha-D-fucofuranose; dTDP-3-O-methyl-4-oxo-2,6-dideoxy-L-mannose; dTDP-3-N,N-dimethylamino-2,3,6-trideoxy-4-keto-D-glucose; dTDP-3-N,N-dimethylamino-4-oxo-2,3,6-trideoxy-L-allose; dTDP-4-hydroxyamino-4,6-dideoxy-alpha-D-glucose; dTDP-4-deoxy-4-thio-alpha-D-digitoxose; dTDP-3-O-methyl-beta-L-rhamnose; dTDP-4-oxo-alpha-D-xylose; dTDP-4-oxo-2-deoxy-alpha-D-pentos-2-ene; dTDP-4-oxo-2-deoxy-beta-L-xylose; dTDP-4-amino-2,4-dideoxy-beta-L-xylose; dTDP-4-methylamino-2,4-dideoxy-beta-L-xylose; dTDP-4-ethylamino-3-O-methyl-2,4-dideoxy-L-threo-pentopyranose; dTDP-3-methyl-4-oxo-alpha-D-ribopyranose; dTDP-madurosamine

## Related pathways
Novobiocin biosynthesis; Amino sugar and nucleotide sugar metabolism; Streptomycin biosynthesis
